L-tryptophan biosynthesis in Campylobacter showae RM3277

Class: Amino-acid biosynthesis. Proteins placed by automatic annotation (unreviewed entries).

Sub-pathway: L-tryptophan from chorismate
Step 2 of 5: anthranilate phosphoribosyltransferase (EC 2.4.2.18). Genes: trpD (CAMSH0001_2007, C6REB5)
  N-(5-phospho-beta-D-ribosyl)anthranilate + diphosphate = 5-phospho-alpha-D-ribose 1-diphosphate + anthranilate [RHEA:11768]
Step 3 of 5: phosphoribosylanthranilate isomerase (EC 5.3.1.24). Genes: trpF (CAMSH0001_2006, C6REB4)
  N-(5-phospho-beta-D-ribosyl)anthranilate = 1-(2-carboxyphenylamino)-1-deoxy-D-ribulose 5-phosphate [RHEA:21540]
Step 4 of 5: indole-3-glycerol-phosphate synthase (EC 4.1.1.48). Genes: trpC (CAMSH0001_0649, C6RGJ5)
  1-(2-carboxyphenylamino)-1-deoxy-D-ribulose 5-phosphate + H(+) = (1S,2R)-1-C-(indol-3-yl)glycerol 3-phosphate + CO2 + H2O [RHEA:23476]
Step 5 of 5: tryptophan synthase (EC 4.2.1.20). Genes: trpA (CAMSH0001_2004, C6REB2), trpB (CAMSH0001_2005, C6REB3)
  (1S,2R)-1-C-(indol-3-yl)glycerol 3-phosphate + L-serine = D-glyceraldehyde 3-phosphate + L-tryptophan + H2O [RHEA:10532]
